Glycolysis in Ventosimonas gracilis

Class: Carbohydrate degradation. Proteins placed by automatic annotation (unreviewed entries).

Sub-pathway: D-glyceraldehyde 3-phosphate and glycerone phosphate from D-glucose
Step 4 of 4: fructose-bisphosphate aldolase (EC 4.1.2.13). Genes: AXE65_08355 (A0A139SY29)
  beta-D-fructose 1,6-bisphosphate = D-glyceraldehyde 3-phosphate + dihydroxyacetone phosphate [RHEA:14729]

Sub-pathway: D-glyceraldehyde 3-phosphate from glycerone phosphate
Step 1 of 1: triose-phosphate isomerase (EC 5.3.1.1). Genes: tpiA (AXE65_12310, A0A139SVX2)
  D-glyceraldehyde 3-phosphate = dihydroxyacetone phosphate [RHEA:18585]

Sub-pathway: pyruvate from D-glyceraldehyde 3-phosphate
Step 2 of 5: phosphoglycerate kinase (EC 2.7.2.3). Genes: pgk (AXE65_06920, A0A139SJ38)
  (2R)-3-phosphoglycerate + ATP = (2R)-3-phospho-glyceroyl phosphate + ADP [RHEA:14801]
Step 3 of 5: phosphoglycerate mutase (2,3-diphosphoglycerate-dependent) (EC 5.4.2.11); phosphoglycerate mutase (2,3-diphosphoglycerate-independent) (EC 5.4.2.12). Genes: gpmI (AXE65_07790, A0A139SHP6)
  (2R)-2-phosphoglycerate = (2R)-3-phosphoglycerate [RHEA:15901]
Step 4 of 5: phosphopyruvate hydratase (EC 4.2.1.11). Genes: eno (AXE65_10425, A0A139SWX9)
  (2R)-2-phosphoglycerate = phosphoenolpyruvate + H2O [RHEA:10164]
Step 5 of 5: pyruvate kinase (EC 2.7.1.40). Genes: AXE65_05150 (A0A139SNX5)
  pyruvate + ATP = phosphoenolpyruvate + ADP + H(+) [RHEA:18157]
